phaeogem Laminaria digitata MALE: Reactions with no subsystem (part 26 of 26)
Organism: Laminaria digitata
1494 reactions and 8604 genes.

reaction | equation | compartment | EC | gene rule | PMID
LCMT1 | S-adenosyl-L-methionine + a [phosphatase 2A protein] C-terminal L-leucine -> S-adenosyl-L-homocysteine + a [phosphatase 2A protein] C-terminal L-leucine methyl ester | cytosol | - | (L_digitata_M_contig27755_2_1) or (L_digitata_M_contig55528_2_1) | -
PME-1 | a [phosphatase 2A protein] C-terminal L-leucine methyl ester + H2O -> a [phosphatase 2A protein] C-terminal L-leucine + methanol + H+ | cytosol | - | (L_digitata_M_contig4315_1_1) or (L_digitata_M_contig40058_1_1 and L_digitata_M_contig30325_1_1) or (L_digitata_M_contig30325_1_1) or (L_digitata_M_contig74530_2_1 and L_digitata_M_contig149643_1_1 and L_digitata_M_contig108462_1_1 and L_digitata_M_contig15734_1_1) | -
RXN-13758 | ADP + a pyruvate,water dikinase <-> [a pyruvate, water dikinase]-phosphate + AMP + H+ | cytosol | - | (L_digitata_M_contig102084_1_1 and L_digitata_M_contig64156_1_1) or (L_digitata_M_contig126218_2_1) | -
RXN-13759 | [a pyruvate, water dikinase]-phosphate + phosphate + H+ <-> a pyruvate,water dikinase + diphosphate | cytosol | - | (L_digitata_M_contig102084_1_1 and L_digitata_M_contig64156_1_1) or (L_digitata_M_contig126218_2_1) | -
D-Mannitol:NAD+ 2-oxidoreductase | chitin + H2O -> chitin + N-Acetyl-D-glucosamine | cytosol | - | (L_digitata_M_contig17164_3_1) or (L_digitata_M_contig17426_3_1) | -
D-galactofuranose ABC transporter | D-Galf + ATP + H2O -> D-Galf + ADP + phosphate + H+ | cytosol | - | (L_digitata_M_contig96771_1_1 and L_digitata_M_contig115589_1_1) or (L_digitata_M_contig86997_1_1 and L_digitata_M_contig115066_1_1 and L_digitata_M_contig96080_2_1 and L_digitata_M_contig84930_1_1 and L_digitata_M_contig134460_2_1 and L_digitata_M_contig137492_1_1 and L_digitata_M_contig64390_2_1 and L_digitata_M_contig146414_1_1 and L_digitata_M_contig118017_1_1 and L_digitata_M_contig143893_2_1 and L_digitata_M_contig73785_1_1 and L_digitata_M_contig150098_1_1 and L_digitata_M_contig113784_1_1 and L_digitata_M_contig63887_1_1) or (L_digitata_M_contig93417_1_1) or (L_digitata_M_contig94782_1_1 and L_digitata_M_contig135047_1_1 and L_digitata_M_contig85760_1_1) or (L_digitata_M_contig130900_1_1 and L_digitata_M_contig89362_1_1 and L_digitata_M_contig115341_1_1) or (L_digitata_M_contig93417_1_1 and L_digitata_M_contig138368_1_1) or (L_digitata_M_contig94782_1_1 and L_digitata_M_contig85760_1_1) or (L_digitata_M_contig135047_1_1) or (L_digitata_M_contig144630_1_1) or (L_digitata_M_contig99257_1_1) | -